Pathway: Ribosome - Pseudorhodobacter turbinis
KEGG pathway pseb03010
Organism: Pseudorhodobacter turbinis (Prokaryotes > Bacteria > Alphaproteobacteria > Pseudorhodobacter)
Projected from a reference pathway through KEGG orthologs, so not all of it need apply to this organism.
Class: Genetic Information Processing > Translation

Genes:
  EOK75_17660: 30S ribosomal protein S1 [K02945]
  rpsB (EOK75_03180): 30S ribosomal protein S2 [K02967]
  rpsC (EOK75_05505): 30S ribosomal protein S3 [K02982]
  rpsD (EOK75_11880): 30S ribosomal protein S4 [K02986]
  EOK75_05450: 30S ribosomal protein S5 [K02988]
  EOK75_00870: 30S ribosomal protein S6 [K02990]
  rpsG (EOK75_05555): 30S ribosomal protein S7 [K02992]
  rpsH (EOK75_05465): 30S ribosomal protein S8 [K02994]
  rpsI (EOK75_13120): 30S ribosomal protein S9 [K02996]
  rpsJ (EOK75_05540): 30S ribosomal protein S10 [K02946]
  rpsK (EOK75_05420): 30S ribosomal protein S11 [K02948]
  EOK75_05560: 30S ribosomal protein S12 [K02950]
  rpsM (EOK75_05425): 30S ribosomal protein S13 [K02952]
  rpsN (EOK75_05470): 30S ribosomal protein S14 [K02954]
  rpsO (EOK75_07585): 30S ribosomal protein S15 [K02956]
  rpsP (EOK75_13000): 30S ribosomal protein S16 [K02959]
  rpsQ (EOK75_05490): 30S ribosomal protein S17 [K02961]
  rpsR (EOK75_00865): 30S ribosomal protein S18 [K02963]
  rpsS (EOK75_05515): 30S ribosomal protein S19 [K02965]
  EOK75_05825: 30S ribosomal protein S20 [K02968]
  rpsU (EOK75_11355): 30S ribosomal protein S21 [K02970]
  EOK75_05585: 50S ribosomal protein L1 [K02863]
  rplB (EOK75_05520): 50S ribosomal protein L2 [K02886]
  EOK75_05535: 50S ribosomal protein L3 [K02906]
  rplD (EOK75_05530): 50S ribosomal protein L4 [K02926]
  rplE (EOK75_05475): 50S ribosomal protein L5 [K02931]
  EOK75_05460: 50S ribosomal protein L6 [K02933]
  EOK75_05575: 50S ribosomal protein L7/L12 [K02935]
  EOK75_00860: 50S ribosomal protein L9 [K02939]
  EOK75_05580: 50S ribosomal protein L10 [K02864]
  rplK (EOK75_05590): 50S ribosomal protein L11 [K02867]
  rplM (EOK75_13115): 50S ribosomal protein L13 [K02871]
  rplN (EOK75_05485): 50S ribosomal protein L14 [K02874]
  EOK75_05440: 50S ribosomal protein L15 [K02876]
  rplP (EOK75_05500): 50S ribosomal protein L16 [K02878]
  EOK75_05410: 50S ribosomal protein L17 [K02879]
  EOK75_05455: 50S ribosomal protein L18 [K02881]
  EOK75_13020: 50S ribosomal protein L19 [K02884]
  rplT (EOK75_07885): 50S ribosomal protein L20 [K02887]
  rplU (EOK75_03930): 50S ribosomal protein L21 [K02888]
  EOK75_05510: 50S ribosomal protein L22 [K02890]
  EOK75_05525: 50S ribosomal protein L23 [K02892]
  EOK75_05480: 50S ribosomal protein L24 [K02895]
  EOK75_17615: 50S ribosomal protein L25/general stress protein Ctc [K02897]
  EOK75_03925: 50S ribosomal protein L27 [K02899]
  EOK75_12370: 50S ribosomal protein L28 [K02902]
  EOK75_05495: 50S ribosomal protein L29 [K02904]
  rpmD (EOK75_05445): 50S ribosomal protein L30 [K02907]
  EOK75_13025: 50S ribosomal protein L31 [K02909]
  rpmF (EOK75_13560): 50S ribosomal protein L32 [K02911]
  rpmG (EOK75_14820): 50S ribosomal protein L33 [K02913]
  EOK75_05305: 50S ribosomal protein L34 [K02914]
  rpmI (EOK75_07890): 50S ribosomal protein L35 [K02916]
  EOK75_10795: 50S ribosomal protein L36 [K02919]
  EOK75_19260: 16S ribosomal RNA [K01977]
  EOK75_07465: 23S ribosomal RNA [K01980]
  rrf (EOK75_07460): 5S ribosomal RNA [K01985]
